A KEGG organism pathway
Organism: Photorhabdus thracensis (Prokaryotes > Bacteria > Enterobacteria > Photorhabdus)
Derived from the reference map by orthology, which does not show that the pathway is active here.

[Reaction sequence 1]
Step 1: UDP-N-acetyl-alpha-D-glucosamine => UDP-3-O-(3-hydroxytetradecanoyl)-N-acetylglucosamine. (3R)-3-Hydroxytetradecanoyl-[acyl-carrier protein] + UDP-N-acetyl-alpha-D-glucosamine <=> Acyl-carrier protein + UDP-3-O-(3-hydroxytetradecanoyl)-N-acetylglucosamine (R04567, EC 2.3.1.129). Catalysed by UDP-N-acetylglucosamine acyltransferase: VY86_04370.
Step 2: UDP-3-O-(3-hydroxytetradecanoyl)-N-acetylglucosamine => UDP-3-O-(3-hydroxytetradecanoyl)-D-glucosamine. UDP-3-O-(3-hydroxytetradecanoyl)-N-acetylglucosamine + H2O <=> UDP-3-O-(3-hydroxytetradecanoyl)-D-glucosamine + Acetate (R04587, EC 3.5.1.108). Catalysed by UDP-3-O-[3-hydroxymyristoyl] N-acetylglucosamine deacetylase: lpxC (VY86_14960).
Step 3: UDP-3-O-(3-hydroxytetradecanoyl)-D-glucosamine => UDP-2,3-bis(3-hydroxytetradecanoyl)glucosamine. UDP-3-O-(3-hydroxytetradecanoyl)-D-glucosamine + (3R)-3-Hydroxytetradecanoyl-[acyl-carrier protein] <=> UDP-2,3-bis(3-hydroxytetradecanoyl)glucosamine + Acyl-carrier protein (R04550, EC 2.3.1.191). Catalysed by UDP-3-O-[3-hydroxymyristoyl] glucosamine N-acyltransferase: lpxD (VY86_04380).
Step 4: UDP-2,3-bis(3-hydroxytetradecanoyl)glucosamine => Lipid X. UDP-2,3-bis(3-hydroxytetradecanoyl)glucosamine + H2O <=> UMP + Lipid X (R04549, EC 3.6.1.54). Catalysed by UDP-2,3-diacylglucosamine hydrolase: VY86_03115.
Step 5: UDP-2,3-bis(3-hydroxytetradecanoyl)glucosamine + Lipid X => Lipid A disaccharide. UDP-2,3-bis(3-hydroxytetradecanoyl)glucosamine + Lipid X <=> UDP + Lipid A disaccharide (R04606, EC 2.4.1.182). Catalysed by lipid-A-disaccharide synthase: lpxB (VY86_04365).
Step 6: Lipid A disaccharide => 2,3,2'3'-Tetrakis(3-hydroxytetradecanoyl)-D-glucosaminyl-1,6-beta-D-glucosamine 1,4'-bisphosphate. ATP + Lipid A disaccharide <=> ADP + 2,3,2'3'-Tetrakis(3-hydroxytetradecanoyl)-D-glucosaminyl-1,6-beta-D-glucosamine 1,4'-bisphosphate (R04657, EC 2.7.1.130). Catalysed by tetraacyldisaccharide 4'-kinase: lpxK (VY86_15830).
Step 7: 2,3,2'3'-Tetrakis(3-hydroxytetradecanoyl)-D-glucosaminyl-1,6-beta-D-glucosamine 1,4'-bisphosphate => 3-Deoxy-D-manno-octulosonyl-lipid IV(A). 2,3,2'3'-Tetrakis(3-hydroxytetradecanoyl)-D-glucosaminyl-1,6-beta-D-glucosamine 1,4'-bisphosphate + CMP-3-deoxy-D-manno-octulosonate <=> 3-Deoxy-D-manno-octulosonyl-lipid IV(A) + CMP (R04658, EC 2.4.99.12). Catalysed by 3-deoxy-D-manno-octulosonic-acid transferase: VY86_07795.
Step 8: 3-Deoxy-D-manno-octulosonyl-lipid IV(A) => KDO2-lipid IVA. 3-Deoxy-D-manno-octulosonyl-lipid IV(A) + CMP-3-deoxy-D-manno-octulosonate <=> KDO2-lipid IVA + CMP (R05074, EC 2.4.99.13). Catalysed by 3-deoxy-D-manno-octulosonic-acid transferase: VY86_07795.
Step 9: KDO2-lipid IVA => Lauroyl-KDO2-lipid IV(A). Dodecanoyl-[acyl-carrier protein] + KDO2-lipid IVA <=> Lauroyl-KDO2-lipid IV(A) + Acyl-carrier protein (R05146, EC 2.3.1.241). Catalysed by Kdo2-lipid IVA lauroyltransferase/acyltransferase: VY86_21910.
Step 10: Lauroyl-KDO2-lipid IV(A) => KDO2-lipid A. Tetradecanoyl-[acp] + Lauroyl-KDO2-lipid IV(A) <=> KDO2-lipid A + Acyl-carrier protein (R05075, EC 2.3.1.243). Catalysed by lauroyl-Kdo2-lipid IVA myristoyltransferase: VY86_20380.

[Further reactions]
* Undecaprenyl phosphate alpha-L-Ara4N + 2,3,2'3'-Tetrakis(3-hydroxytetradecanoyl)-D-glucosaminyl-1,6-beta-D-glucosamine 1,4'-bisphosphate => Lipid IIA. Undecaprenyl phosphate alpha-L-Ara4N + 2,3,2'3'-Tetrakis(3-hydroxytetradecanoyl)-D-glucosaminyl-1,6-beta-D-glucosamine 1,4'-bisphosphate <=> Lipid IIA + di-trans,poly-cis-Undecaprenyl phosphate (R09773, EC 2.4.2.43). Catalysed by 4-amino-4-deoxy-L-arabinose transferase: arnT (VY86_18220).
* Lipid IIA => Lipid IIB. Palmitoylphosphatidylcholine + Lipid IIA <=> 2-Acyl-sn-glycero-3-phosphocholine + Lipid IIB (R12206, EC 2.3.1.251). Catalysed by lipid IVA palmitoyltransferase: VY86_17375.
* 2,3,2'3'-Tetrakis(3-hydroxytetradecanoyl)-D-glucosaminyl-1,6-beta-D-glucosamine 1,4'-bisphosphate => Lipid IVB. Palmitoylphosphatidylcholine + 2,3,2'3'-Tetrakis(3-hydroxytetradecanoyl)-D-glucosaminyl-1,6-beta-D-glucosamine 1,4'-bisphosphate <=> 2-Acyl-sn-glycero-3-phosphocholine + Lipid IVB (R12187, EC 2.3.1.251). Catalysed by lipid IVA palmitoyltransferase: VY86_17375.
* Undecaprenyl phosphate alpha-L-Ara4N + Lipid IVB => Lipid IIB. Undecaprenyl phosphate alpha-L-Ara4N + Lipid IVB <=> Lipid IIB + di-trans,poly-cis-Undecaprenyl phosphate (R12207, EC 2.4.2.43). Catalysed by 4-amino-4-deoxy-L-arabinose transferase: arnT.
* Deacyl-lipid IVA => Deacyl-lipid IVB. Palmitoylphosphatidylcholine + Deacyl-lipid IVA <=> 2-Acyl-sn-glycero-3-phosphocholine + Deacyl-lipid IVB (R12200, EC 2.3.1.251). Catalysed by lipid IVA palmitoyltransferase: VY86_17375.
* (9Z)-Hexadec-9-enoyl-KDO2-lipid IV(A) => Palmitoleoyl-myristoyl-KDO2-lipid A. Tetradecanoyl-[acp] + (9Z)-Hexadec-9-enoyl-KDO2-lipid IV(A) <=> Palmitoleoyl-myristoyl-KDO2-lipid A + Acyl-carrier protein (R12197, EC 2.3.1.243). Catalysed by lauroyl-Kdo2-lipid IVA myristoyltransferase: VY86_20380.
* Undecaprenyl phosphate alpha-L-Ara4N + KDO2-lipid A => alpha-Kdo-(2->4)-alpha-Kdo-(2->6)-[4-P-L-Ara4N]-lipid A. KDO2-lipid A + Undecaprenyl phosphate alpha-L-Ara4N <=> alpha-Kdo-(2->4)-alpha-Kdo-(2->6)-[4-P-L-Ara4N]-lipid A + di-trans,poly-cis-Undecaprenyl phosphate (R09781, EC 2.4.2.43). Catalysed by 4-amino-4-deoxy-L-arabinose transferase: arnT.
* KDO2-lipid A => PEtN-KDO2-lipid A. Phosphatidylethanolamine + KDO2-lipid A <=> 1,2-Diacyl-sn-glycerol + PEtN-KDO2-lipid A (R11204, EC 2.7.8.42). Catalysed by KDO II ethanolaminephosphotransferase: VY86_10840.
* KDO2-lipid A => C16-KDO2-lipid A. Palmitoylphosphatidylcholine + KDO2-lipid A <=> 2-Acyl-sn-glycero-3-phosphocholine + C16-KDO2-lipid A (R12211, EC 2.3.1.251). Catalysed by lipid IVA palmitoyltransferase: VY86_17375.
* Octadecanoyl-[acyl-carrier protein] + H. pylori KDO2-lipid IVA <=> Stearoyl-KDO2-lipid IVA + Acyl-carrier protein (R12193, EC 2.3.1.-). Catalysed by Kdo2-lipid IVA lauroyltransferase/acyltransferase: VY86_21910.
* 3-Deoxy-D-manno-octulosonyl-lipid IV(A) + CMP-3-deoxy-D-manno-octulosonate <=> Di[3-deoxy-D-manno-octulosonyl]-lipid IV(A) + CMP (R06285, EC 2.4.99.13). Catalysed by 3-deoxy-D-manno-octulosonic-acid transferase: VY86_07795.

[Other genes on the map]
* VY86_07760: ADP-heptose--LPS heptosyltransferase [K02841; EC 2.4.99.23]
* VY86_07755: ADP-heptose--LPS heptosyltransferase [K02843; EC 2.4.99.24]
* VY86_07790: glycosyl transferase family 9 [K02849; EC 2.4.99.25]
* VY86_07785: glycosyl transferase family 1 [K02844; EC 2.4.1.-]
* VY86_05845: UDP-D-galactose:(glucosyl)lipopolysaccharide-1,6-D-galactosyltransferase [K02840; EC 2.4.1.-]
* VY86_07815: ligase [K02847; EC 2.4.99.26]

Name of this pathway: Lipopolysaccharide biosynthesis - Photorhabdus thracensis
KEGG pathway ptt00540
Class: Metabolism > Glycan biosynthesis and metabolism

[Modules complete in this genome]
* KDO2-lipid A biosynthesis, Raetz pathway, LpxL-LpxM type (M00060)
